Organism: Vidua macroura. Proteins placed by automatic annotation (unreviewed entries).

Member: diphosphomevalonate decarboxylase (EC 4.1.1.33). Genes: Mvd (VIDMAC_R04822, A0A852EBU9)
  (R)-5-diphosphomevalonate + ATP = isopentenyl diphosphate + ADP + CO2 + phosphate [RHEA:23732]
Member: 7-dehydrocholesterol reductase (EC 1.3.1.21). Genes: Dhcr7 (VIDMAC_R13980, A0A852EWC0)
  cholesterol + NADP(+) = 7-dehydrocholesterol + NADPH + H(+) [RHEA:23984]
  7-dehydrodesmosterol + NADPH + H(+) = desmosterol + NADP(+) [RHEA:46740]
Member: Delta(14)-sterol reductase (EC 1.3.1.70). Genes: Lbr (VIDMAC_R07945, A0A852DY18)
  5alpha-cholest-8,14-dien-3beta-ol + NADPH + H(+) = 5alpha-cholest-8-en-3beta-ol + NADP(+) [RHEA:46456]
  4,4-dimethyl-8,14-cholestadien-3beta-ol + NADPH + H(+) = 4,4-dimethyl-5alpha-cholest-8-en-3beta-ol + NADP(+) [RHEA:46812]
  4,4-dimethyl-5alpha-cholesta-8,24-dien-3beta-ol + NADP(+) = 4,4-dimethyl-5alpha-cholesta-8,14,24-trien-3beta-ol + NADPH + H(+) [RHEA:18561]

Pathway: cholesterol biosynthesis (steroid biosynthesis) in Vidua macroura.
